Organism: Aquipseudomonas alcaligenes NBRC 14159. Proteins placed by automatic annotation (unreviewed entries).

Sub-pathway: phosphatidylglycerol from CDP-diacylglycerol
Step 2 of 2: phosphatidylglycerophosphatase (EC 3.1.3.27). Genes: pgpA (PA6_017_00350, U3AZ78)
  a 1,2-diacyl-sn-glycero-3-phospho-(1'-sn-glycero-3'-phosphate) + H2O = a 1,2-diacyl-sn-glycero-3-phospho-(1'-sn-glycerol) + phosphate [RHEA:33751]

Pathway: phosphatidylglycerol biosynthesis (phospholipid metabolism) in Aquipseudomonas alcaligenes NBRC 14159.
